Arginine biosynthesis in Candidatus Nitrosymbiomonas proteolyticus

Genome GCA_017347465.1 (Other_Bacteria); 10 of 12 orthologous groups present.

- ArgJ, Glutamate N-acetyltransferase (ornithine transacetylase) (COG1364; EC 2.3.1.1;EC 2.3.1.35): NPRO_09760 (BBO23381.1, 401 aa)
- ArgB, N-acetylglutamate kinase (COG0548; EC 2.7.2.8): NPRO_09750 (BBO23380.1, 285 aa)
- ArgC, N-acetyl-gamma-glutamylphosphate reductase (COG0002; EC 1.2.1.38): NPRO_09770 (BBO23382.1, 351 aa), NPRO_15070 (BBO23912.1, 249 aa)
- ArgD, Acetylornithine aminotransferase (COG4992; EC 2.6.1.11;EC 2.6.1.17): NPRO_05630 (BBO22968.1, 700 aa), NPRO_22880 (BBO24693.1, 419 aa)
- ArgE, Acetylornithine deacetylase (COG0624; EC 3.5.1.16): NPRO_23900 (BBO24795.1, 464 aa)
- CarA, Carbamoylphosphate synthase small subunit (COG0505; EC 6.3.5.5): NPRO_20200 (BBO24425.1, 368 aa)
- CarB, Carbamoylphosphate synthase large subunit (COG0458; EC 6.3.5.5): NPRO_20210 (BBO24426.1, 582 aa), NPRO_20240 (BBO24429.1, 563 aa)
- ArgF, Ornithine carbamoyltransferase (COG0078; EC 2.1.3.3): NPRO_05630 (BBO22968.1, 700 aa)
- ArgG, Argininosuccinate synthase (COG0137; EC 6.3.4.5): NPRO_05610 (BBO22966.1, 397 aa)
- ArgH, Argininosuccinate lyase (COG0165; EC 4.3.2.1): NPRO_05600 (BBO22965.1, 463 aa)
Not found in this genome: ArgA (COG1246), ArgD (COG0160)
